# Acarbose and validamycin biosynthesis - Brevundimonas intermedia
KEGG pathway bir00525
Organism: Brevundimonas intermedia (Prokaryotes > Bacteria > Alphaproteobacteria > Brevundimonas)
Derived from the reference map by orthology, which does not show that the pathway is active here.
Only part of this genome's gene assignments is listed here.
Class: Metabolism > Biosynthesis of other secondary metabolites

Reactions
- D-Glucose 1-phosphate => dTDP-glucose. dTTP + D-Glucose 1-phosphate <=> Diphosphate + dTDP-glucose (R02328, EC 2.7.7.24). Catalysed by glucose-1-phosphate thymidylyltransferase: rfbA (ACETKC_00020), rfbA (ACETKC_16460).
- dTDP-glucose => dTDP-4-oxo-6-deoxy-D-glucose. dTDP-glucose <=> dTDP-4-oxo-6-deoxy-D-glucose + H2O (R06513, EC 4.2.1.46). Catalysed by dTDP-glucose 4,6-dehydratase: rfbB (ACETKC_00010), rfbB (ACETKC_16450).
